Organism: Trichoderma guizhouense. Proteins placed by automatic annotation (unreviewed entries).

Sub-pathway: lanosterol from farnesyl diphosphate
Step 1 of 3: squalene synthase (EC 2.5.1.21). Genes: A0O28_0025460 (A0A1T3CSZ3)
  2 (2E,6E)-farnesyl diphosphate + NADH + H(+) = squalene + 2 diphosphate + NAD(+) [RHEA:32299]
  2 (2E,6E)-farnesyl diphosphate + NADPH + H(+) = squalene + 2 diphosphate + NADP(+) [RHEA:32295]
Step 2 of 3: squalene monooxygenase (EC 1.14.14.17). Genes: A0O28_0017640 (A0A1T3CC21)
  squalene + reduced [NADPH--hemoprotein reductase] + O2 = (S)-2,3-epoxysqualene + oxidized [NADPH--hemoprotein reductase] + H2O + H(+) [RHEA:25282]

Pathway: lanosterol biosynthesis (terpene metabolism) in Trichoderma guizhouense.
